One subsystem of Gut microbiome atlas model msp_1036, a genome-scale metabolic model of unclassified Dialister (metagenomic species pangenome msp_1036): 17 reactions.
The model file names no subsystems; reactions are grouped by the subsystem or pathway that their identifiers have in BiGG, VMH, KEGG or MetaCyc, so a group may be only a fragment of its pathway.

1. GTP:oxaloacetate carboxy-lyase (transphosphorylating), EC 4.1.1.32
   Oxaloacetate + GTP + H+ => CO2 + GDP + Phosphoenolpyruvate  (cytosol)

2. ATP:pyruvate O2-phosphotransferase, EC 2.7.1.40
   ADP + Phosphoenolpyruvate => ATP + Pyruvate  (cytosol)

3. pyruvate:thiamin diphosphate acetaldehydetransferase, EC 1.2.4.1, 2.2.1.6, 4.1.1.1
   Pyruvate + TPP + H+ => CO2 + 2-Hydroxyethyl-ThPP  (cytosol)

4. (S)-Lactate:NAD+ oxidoreductase, EC 1.1.1.27
   NADH + Pyruvate + H+ => NAD + L-Lactate  (cytosol)

5. pyruvate:ferredoxin 2-oxidoreductase (CoA-acetylating), EC 1.2.7.1
   CoA + Pyruvate + 2 Oxidizedferredoxin => CO2 + Acetyl-CoA + 2 H+ + 2 Reducedferredoxin  (cytosol)

6. 2-Phospho-D-glycerate hydro-lyase, EC 4.2.1.11
   2-Phospho-D-glycerate <=> H2O + Phosphoenolpyruvate  (cytosol)

7. ITP:oxaloacetate carboxy-lyase (transphosphorylating), EC 4.1.1.32
   Oxaloacetate + H+ + ITP => CO2 + Phosphoenolpyruvate + IDP  (cytosol)

8. Ethanol:NAD+ oxidoreductase, EC 1.1.1.1, 1.1.1.71
   NAD + Ethanol <=> NADH + H+ + Acetaldehyde  (cytosol)

9. Acetaldehyde:NAD+ oxidoreductase, EC 1.2.1.3, 1.2.1.5
   H2O + NAD + Acetaldehyde => NADH + Acetate + 2 H+  (cytosol)

10. Acetaldehyde:NADP+ oxidoreductase, EC 1.2.1.3, 1.2.1.5, 1.2.1.4
   H2O + NADP + Acetaldehyde => NADPH + Acetate + 2 H+  (cytosol)

11. alpha-D-Glucose 1-phosphate 1,6-phosphomutase, EC 5.4.2.2, 5.4.2.5
   Glucose-1-phosphate <=> D-glucose-6-phosphate  (cytosol)

12. alpha-D-Glucose 6-phosphate ketol-isomerase, EC 5.1.3.15, 5.3.1.9
   D-glucose-6-phosphate <=> beta-D-Glucose 6-phosphate  (cytosol)

13. beta-D-Glucose 6-phosphate ketol-isomerase, EC 5.3.1.9
   beta-D-Glucose 6-phosphate <=> D-fructose-6-phosphate  (cytosol)

14. D-Glyceraldehyde-3-phosphate ketol-isomerase, EC 5.3.1.1
   Glyceraldehyde3-phosphate <=> Glycerone-phosphate  (cytosol)

15. D-Glyceraldehyde-3-phosphate:NAD+ oxidoreductase(phosphorylating), EC 1.2.1.12, 1.2.1.13, 1.2.1.59
   NAD + Phosphate + Glyceraldehyde3-phosphate <=> NADH + 1,3-Bisphospho-D-glycerate  (cytosol)

16. ATP:3-phospho-D-glycerate 1-phosphotransferase, EC 2.7.2.3
   ADP + 1,3-Bisphospho-D-glycerate => ATP + H+ + 3-Phosphoglycerate  (cytosol)

17. 2-Phospho-D-glycerate 2,3-phosphomutase, EC 5.4.2.1, 5.4.2.4
   2-Phospho-D-glycerate <=> 3-Phosphoglycerate  (cytosol)

Subsystem: Glycolysis / Gluconeogenesis